XMP biosynthesis via de novo pathway in Belliella pelovolcani

Class: Purine metabolism. Proteins placed by automatic annotation (unreviewed entries).

Sub-pathway: XMP from IMP
Step 1 of 1: IMP dehydrogenase (EC 1.1.1.205). Genes: guaB (SAMN05421761_102298, A0A1N7KS00)
  IMP + NAD(+) + H2O = XMP + NADH + H(+) [RHEA:11708]
